Cysteine and methionine metabolism in Vibrio halioticoli
Subsystem of 71388.4 (emmamglass/ProbioticsAndWomensHealth), a genome-scale metabolic model of Vibrio halioticoli. It holds 28 reactions and 32 genes.
The model file names no subsystems; reactions are grouped by the subsystem or pathway that their identifiers have in BiGG, VMH, KEGG or MetaCyc, so a group may be only a fragment of its pathway.
Gene identifiers with a prefix, such as bsym:CIT39_05030, appear to be sequence matches in KEGG and can belong to other species.

reaction | equation | compartment | EC | gene rule | PMID
Serine Acetyltransferase | L-Serine + Acetyl-CoA <-> O-Acetyl-L-serine + CoA | cytosol | 2.3.1.30 | bsym:CIT39_05030 or vbr:A6E01_12070 | -
Cysteine Synthase | H2S + O-Acetyl-L-serine -> Acetate + L-Cysteine | cytosol | 2.5.1.47, 2.5.1.65 | vbr:A6E01_04290 or thap:FNC98_15825 or pfla:Pflav_073950 or vbr:A6E01_09450 | -
O-Acetyl-L-Homoserine Succinate-Lyase (Adding Cysteine) | O-Acetyl-L-homoserine + L-Cysteine -> Acetate + H+ + Cystathionine | cytosol | 2.5.1.48 | vbr:A6E01_00995 | -
O-Succinylhomoserine (Thiol)-Lyase | L-Cysteine + O-Succinyl-L-homoserine -> (2R)-2-azaniumyl-4-{[(2R)-2-azaniumyl-2-carboxylatoethyl]sulfanyl}butanoate + Succinate + H+ | cytosol | 2.5.1.48, 4.2.99.9 | vbr:A6E01_00995 | -
Beta-cystathionase | H2O + (2R)-2-azaniumyl-4-{[(2R)-2-azaniumyl-2-carboxylatoethyl]sulfanyl}butanoate -> NH3 + Pyruvate + Homocysteine | cytosol | 4.4.1.8 | vbr:A6E01_05540 | -
3-Mercaptopyruvate:cyanide sulfurtransferase | Mercaptopyruvate + Sulfite <-> Pyruvate + H2S2O3 | cytosol | 2.8.1.2 | frc:KX01_414 or vbr:A6E01_06045 or ipo:Ilyop_2771 or mara:D0851_11880 or has:Halsa_2315 | -
L-Cystine L-Cysteine-Lyase (Deaminating) | L-Cystine + H2O <-> Thiocysteine + NH3 + Pyruvate | cytosol | 4.4.1.1, 4.4.1.8 | vbr:A6E01_05540 | -
5-Methyltetrahydropteroyltriglutamate---Homocysteine S-Methyltransferase | Homocysteine + 5-Methyltetrahydropteroyltri-L-glutamate -> Tetrahydropteroyltri-L-glutamate + L-Methionine | cytosol | 2.1.1.14 | vbr:A6E01_04795 | -
5-Methyltetrahydrofolate:L-homocysteine S-methyltransferase | 5-Methyltetrahydrofolate + Homocysteine <-> L-Methionine + Tetrahydrofolate | cytosol | 2.1.1.13 | vbr:A6E01_11650 or daa:AKL17_2636 | -
Methionine Adenosyltransferase | H2O + ATP + L-Methionine -> Phosphate + PPi + S-Adenosyl-L-methionine + H+ | cytosol | 2.5.1.6 | vcy:IX92_13260 | -
DNA (cytosine-5-)-methyltransferase | DNA cytosine + S-Adenosyl-L-methionine <-> DNA 5-methylcytosine + S-Adenosyl-homocysteine + H+ | cytosol | 2.1.1.37 | kko:Kkor_1707 or gle:CJD39_08640 or plh:VT85_23895 or echg:FY206_05140 | -
S-Adenosyl-L-homocysteine homocysteinylribohydrolase | H2O + S-Adenosyl-homocysteine <-> S-Ribosylhomocysteine + Adenine | cytosol | 3.2.2.9 | vbr:A6E01_02165 | -
5'-methylthioadenosine nucleosidase | 5-Methylthioadenosine + H2O <-> 5-Methylthio-D-ribose + Adenine | cytosol | 3.2.2.16, 3.2.2.9 | vbr:A6E01_02165 | -
S-(5-deoxy-D-ribos-5-yl)-L-homocysteine homocysteine-lyase[(4S)-4,5-dihydroxypentan-2,3-dione-forming] | S-Ribosylhomocysteine -> N-(3-Oxododecanoyl)homoserine lactone + Homocysteine | cytosol | 4.4.1.21 | vbr:A6E01_10700 | -
S-Adenosyl-L-methionine:L-homocysteine S-methyltransferase | S-Adenosyl-L-methionine + Homocysteine -> S-Adenosyl-homocysteine + L-Methionine + H+ | cytosol | 2.1.1.10 | ret:RHE_PC00163 | -
L-methionine:oxidized-thioredoxin S-oxidoreductase | H2O + L-Methionine + trdox <-> L-Methionine S-oxide + trdrd | cytosol | 1.8.4.13, 1.8.4.14 | vbr:A6E01_06665 | -
L-Methionine methanethiol-lyase (deaminating) | H2O + L-Methionine -> MTTL + NH3 + 2-Oxobutyrate | cytosol | 4.4.1.11 | cbi:CLJ_B0032 | -
2-keto-4-methylthiobutyrate transamination | 4-methylthio 2-oxobutyrate + L-Glutamate <-> 2-Oxoglutarate + L-Methionine | cytosol | 2.6.1.5, 2.6.1.57 | vbr:A6E01_07015 | -
L-Cysteate:2-oxoglutarate aminotransferase | 2-Oxoglutarate + L-Cysteate <-> 3-Sulfopyruvate + L-Glutamate | cytosol | 2.6.1.1 | vbr:A6E01_16095 | -
3-Sulfino-L-Alanine:2-Oxoglutarate Aminotransferase | 2-Oxoglutarate + 3-Sulfinoalanine <-> 3-Sulfinopyruvate + L-Glutamate | cytosol | 2.6.1.1 | vbr:A6E01_16095 | -
CGT | L-Glutamate + Mercaptopyruvate <-> 2-Oxoglutarate + L-Cysteine | cytosol | 2.6.1.1, 2.6.1.3 | vbr:A6E01_16095 | -
L-Cysteine Hydrogen-Sulfide-Lyase (Deaminating; Pyruvate-Forming) | H2O + L-Cysteine -> NH3 + Pyruvate + H+ + H2S | cytosol | 4.1.99.1, 4.4.1.1, 4.4.1.28 | vbr:A6E01_05540 | -
O-Acetyl-L-Homoserine:Hydrogen Sulfide S-(3-Amino-3-Carboxypropyl)Transferase | H2S + O-Acetyl-L-homoserine -> Acetate + Homocysteine | cytosol | 2.5.1.49, 4.2.99.10 | vbr:A6E01_01400 | -
(R)-2-hydroxyacid:NAD+ oxidoreductase | (2R)-3-Sulfolactate + NAD <-> NADH + H+ + 3-Sulfopyruvate | cytosol | 1.1.1.272, 1.1.1.337 | vbr:A6E01_01530 | -
L-Serine hydro-lyase (deaminating) | L-Serine <-> Dehydroalanine + H2O | cytosol | 4.3.1.17 | vbr:A6E01_17845 | -
Homoserine O-Succinyltransferase | Succinyl-CoA + L-Homoserine -> CoA + O-Succinyl-L-homoserine | cytosol | 2.3.1.46 | vbr:A6E01_11660 | -
METBALT-RXN | O-Succinyl-L-homoserine + H2O -> 2-Oxobutyrate + NH3 + Succinate + H+ | cytosol | 2.5.1.48, 4.3.1.- | vbr:A6E01_00995 | -
Acetyl-CoA:L-homoserine O-acetyltransferase | Acetyl-CoA + L-Homoserine -> CoA + O-Acetyl-L-homoserine | cytosol | 2.3.1.31 | vbr:A6E01_11660 | -